A KEGG organism pathway
Organism: Methylovorus glucosotrophus (Prokaryotes > Bacteria > Betaproteobacteria > Methylovorus)
Projected from a reference pathway through KEGG orthologs, so not all of it need apply to this organism.

## Genes
Msip34_1244: transcription-repair coupling factor [K03723; EC 5.6.2.4]
Msip34_2487: excinuclease ABC, A subunit [K03701]
Msip34_1263: excinuclease ABC, B subunit [K03702]
Msip34_1005: excinuclease ABC, C subunit [K03703]
Msip34_0393: UvrD/REP helicase [K03657; EC 5.6.2.4]
Msip34_0388: DNA polymerase I [K02335; EC 2.7.7.7]
Msip34_1318: DNA ligase, NAD-dependent [K01972; EC 6.5.1.2]
Msip34_0406: helicase c2 [K10844; EC 5.6.2.3]

The pathway described above: Nucleotide excision repair - Methylovorus glucosotrophus
KEGG pathway mei03420
Class: Genetic Information Processing > Replication and repair
